Organism: Parazoarcus communis SWub3 = DSM 12120. Proteins placed by automatic annotation (unreviewed entries).

Sub-pathway: 5-aminolevulinate from L-glutamyl-tRNA(Glu)
Step 1 of 2: glutamyl-tRNA reductase (EC 1.2.1.70). Genes: hemA (DNK49_19755, A0A323UQS0)
  (S)-4-amino-5-oxopentanoate + tRNA(Glu) + NADP(+) = L-glutamyl-tRNA(Glu) + NADPH + H(+) [RHEA:12344]
Step 2 of 2: glutamate-1-semialdehyde 2,1-aminomutase (EC 5.4.3.8). Genes: hemL (DNK49_16075, A0A323UR27)
  (S)-4-amino-5-oxopentanoate = 5-aminolevulinate [RHEA:14265]

Sub-pathway: coproporphyrinogen-III from 5-aminolevulinate
Step 1 of 4: porphobilinogen synthase (EC 4.2.1.24). Genes: DNK49_09320 (A0A323UYJ5)
  2 5-aminolevulinate = porphobilinogen + 2 H2O + H(+) [RHEA:24064]
Step 2 of 4: hydroxymethylbilane synthase (EC 2.5.1.61). Genes: hemC (DNK49_19685, A0A323UT35)
  4 porphobilinogen + H2O = hydroxymethylbilane + 4 NH4(+) [RHEA:13185]
Step 3 of 4: uroporphyrinogen-III synthase (EC 4.2.1.75). Genes: DNK49_19680 (A0A323UQX4)
  hydroxymethylbilane = uroporphyrinogen III + H2O [RHEA:18965]
Step 4 of 4: uroporphyrinogen decarboxylase (EC 4.1.1.37). Genes: hemE (DNK49_21775, A0A323UP58)
  uroporphyrinogen III + 4 H(+) = coproporphyrinogen III + 4 CO2 [RHEA:19865]

Sub-pathway: protoporphyrinogen-IX from coproporphyrinogen-III (AdoMet route)
Step 1 of 1: coproporphyrinogen dehydrogenase (EC 1.3.98.3). Genes: hemN (DNK49_08455, A0A323UXM7)
  coproporphyrinogen III + 2 S-adenosyl-L-methionine = protoporphyrinogen IX + 2 5'-deoxyadenosine + 2 L-methionine + 2 CO2 [RHEA:15425]

Sub-pathway: protoporphyrinogen-IX from coproporphyrinogen-III (O2 route)
Step 1 of 1: coproporphyrinogen oxidase (EC 1.3.3.3). Genes: hemF (DNK49_08980, A0A323V039)
  coproporphyrinogen III + O2 + 2 H(+) = protoporphyrinogen IX + 2 CO2 + 2 H2O [RHEA:18257]

Sub-pathway: protoporphyrin-IX from protoporphyrinogen-IX
Step 1 of 1. Genes: DNK49_16280 (A0A323UV33)
  protoporphyrinogen IX + 3 A = protoporphyrin IX + 3 AH2 [RHEA:62000]

Pathway: protoporphyrin-IX biosynthesis (porphyrin-containing compound metabolism) in Parazoarcus communis SWub3 = DSM 12120.
